Flavonoid biosynthesis in Salvia miltiorrhiza

Class: Secondary metabolite biosynthesis. Proteins placed by automatic annotation (unreviewed entries).

Other members. Genes: CHS2 (V9NZG9), CHS3 (V9NZQ9), CHS1 (V9NZY1), CHI1 (A0A2Z4N9C5), CHI2 (A0A2Z4N9C6), CHI4 (A0A2Z4N9C8), CHS7 (A0A2Z4N9D0), CHS4 (A0A2Z4N9D1), CHS6 (A0A2Z4N9D2), CHS5 (A0A2Z4N9D7), CHS8 (A0A2Z4N9D8)
